MapMan bin: Cytoskeleton organisation > microfilament network > actin-membrane compartment interaction > NET-type actin-membrane nexus protein families > actin-binding protein (NET1)
Species: Hordeum vulgare
Database: MapMan bin assignment (PLAZA 5.0)
Identifier: 20.2.5.1.1
Parent bin: Cytoskeleton organisation > microfilament network > actin-membrane compartment interaction > NET-type actin-membrane nexus protein families

Genes assigned to this bin (4):
- Horvu_MOREX_1H01G226200
- Horvu_MOREX_4H01G423500
- Horvu_MOREX_5H01G078300
- Horvu_MOREX_5H01G550700
